Glycerolipid metabolism in Salmo salar (part 2 of 2)

Class: Lipid metabolism. Proteins placed by automatic annotation (unreviewed entries).

Member: diacylglycerol kinase (ATP) (EC 2.7.1.107). Genes: dgkzb (A0A1S3KLH6), dgkza (A0A1S3KT75), LOC106576074 (A0A1S3N0A6), dgkh (A0A1S3NWY9), LOC106586831 (A0A1S3PQN7), dgkd (A0A1S3SX50)
  1,2-di-(9Z-octadecenoyl)-sn-glycerol + ATP = 1,2-di-(9Z-octadecenoyl)-sn-glycero-3-phosphate + ADP + H(+) [RHEA:40327]
  a 1,2-diacyl-sn-glycerol + ATP = a 1,2-diacyl-sn-glycero-3-phosphate + ADP + H(+) [RHEA:10272]
Member: diacylglycerol kinase (ATP) (EC 2.7.1.107); acylglycerol kinase (EC 2.7.1.94); ceramide kinase (EC 2.7.1.138). Genes: AGK (B5X444)
  1,2-di-(9Z-octadecenoyl)-sn-glycerol + ATP = 1,2-di-(9Z-octadecenoyl)-sn-glycero-3-phosphate + ADP + H(+) [RHEA:40327]
  a 1,2-diacyl-sn-glycerol + ATP = a 1,2-diacyl-sn-glycero-3-phosphate + ADP + H(+) [RHEA:10272]
  a monoacylglycerol + ATP = a monoacyl-sn-glycero-3-phosphate + ADP + H(+) [RHEA:19293]
  a 1-acyl-sn-glycerol + ATP = a 1-acyl-sn-glycero-3-phosphate + ADP + H(+) [RHEA:33747]
  1-(5Z,8Z,11Z,14Z-eicosatetraenoyl)-sn-glycerol + ATP = 1-(5Z,8Z,11Z,14Z-eicosatetraenoyl)-sn-glycero-3-phosphate + ADP + H(+) [RHEA:43328]
  an N-acylsphing-4-enine + ATP = an N-acylsphing-4-enine 1-phosphate + ADP + H(+) [RHEA:17929]
  1-hexadecanoyl-sn-glycerol + ATP = 1-hexadecanoyl-sn-glycero-3-phosphate + ADP + H(+) [RHEA:43308]
  N-(hexanoyl)sphing-4-enine + ATP = N-hexanoylsphing-4-enine 1-phosphate + ADP + H(+) [RHEA:43312]
  2-(5Z,8Z,11Z,14Z-eicosatetraenoyl)-glycerol + ATP = 2-(5Z,8Z,11Z,14Z-eicosatetraenoyl)-sn-glycero-3-phosphate + ADP + H(+) [RHEA:43316]
  a 2-acylglycerol + ATP = a 2-acyl-sn-glycerol 3-phosphate + ADP + H(+) [RHEA:39847]
  1-(9Z-octadecenoyl)-sn-glycerol + ATP = 1-(9Z-octadecenoyl)-sn-glycero-3-phosphate + ADP + H(+) [RHEA:41079]
Member: diacylglycerol kinase (ATP) (EC 2.7.1.107). Genes: LOC106582257 (A0A1S3NZ47)
  1,2-di-(9Z-octadecenoyl)-sn-glycerol + ATP = 1,2-di-(9Z-octadecenoyl)-sn-glycero-3-phosphate + ADP + H(+) [RHEA:40327]
  a 1,2-diacyl-sn-glycerol + ATP = a 1,2-diacyl-sn-glycero-3-phosphate + ADP + H(+) [RHEA:10272]
  1-octadecanoyl-2-(5Z,8Z,11Z,14Z-eicosatetraenoyl)-sn-glycerol + ATP = 1-octadecanoyl-2-(5Z,8Z,11Z,14Z-eicosatetraenoyl)-sn-glycero-3-phosphate + ADP + H(+) [RHEA:40323]
  1,2-didecanoyl-sn-glycerol + ATP = 1,2-didecanoyl-sn-glycero-3-phosphate + ADP + H(+) [RHEA:43428]
Member: diacylglycerol kinase (ATP) (EC 2.7.1.107); alkylglycerol kinase (EC 2.7.1.93). Genes: LOC106572530 (A0A1S3MGD4)
  1,2-di-(9Z-octadecenoyl)-sn-glycerol + ATP = 1,2-di-(9Z-octadecenoyl)-sn-glycero-3-phosphate + ADP + H(+) [RHEA:40327]
  a 1,2-diacyl-sn-glycerol + ATP = a 1,2-diacyl-sn-glycero-3-phosphate + ADP + H(+) [RHEA:10272]
  1-octadecanoyl-2-(5Z,8Z,11Z,14Z-eicosatetraenoyl)-sn-glycerol + ATP = 1-octadecanoyl-2-(5Z,8Z,11Z,14Z-eicosatetraenoyl)-sn-glycero-3-phosphate + ADP + H(+) [RHEA:40323]
  1,2-didecanoyl-sn-glycerol + ATP = 1,2-didecanoyl-sn-glycero-3-phosphate + ADP + H(+) [RHEA:43428]
  a 1-O-alkyl-sn-glycerol + ATP = a 1-O-alkyl-sn-glycero-3-phosphate + ADP + H(+) [RHEA:16937]
  1-O-alkyl-2-acyl-sn-glycerol + ATP = 1-O-alkyl-2-acyl-sn-glycero-3-phosphate + ADP + H(+) [RHEA:44072]
  1-O-hexadecyl-2-acetyl-sn-glycerol + ATP = 1-O-hexadecyl-2-acetyl-sn-glycero-3-phosphate + ADP + H(+) [RHEA:41676]
  1-O-hexadecyl-sn-glycerol + ATP = 1-O-hexadecyl-sn-glycero-3-phosphate + ADP + H(+) [RHEA:41672]
  1-O-hexadecyl-2-(5Z,8Z,11Z,14Z-eicosatetraenoyl)-sn-glycerol + ATP = 1-O-hexadecyl-2-(5Z,8Z,11Z,14Z-eicosatetraenoyl)-sn-glycero-3-phosphate + ADP + H(+) [RHEA:40403]
  1-hexadecanoyl-2-(9Z-octadecenoyl)-sn-glycerol + ATP = 1-hexadecanoyl-2-(9Z-octadecenoyl)-sn-glycero-3-phosphate + ADP + H(+) [RHEA:43416]
  1-O-hexadecyl-2-(9Z-octadecenoyl)-sn-glycerol + ATP = 1-O-hexadecyl-2-(9Z-octadecenoyl)-sn-glycero-3-phosphate + ADP + H(+) [RHEA:40407]
  1,2-dihexadecanoyl-sn-glycerol + ATP = 1,2-dihexadecanoyl-sn-glycero-3-phosphate + ADP + H(+) [RHEA:63324]
  2-(9Z-octadecenoyl)-glycerol + ATP = 2-(9Z-octadecenoyl)-sn-glycero-3-phosphate + ADP + H(+) [RHEA:63328]
Member: diacylglycerol kinase (ATP) (EC 2.7.1.107); alkylglycerol kinase (EC 2.7.1.93). Genes: LOC106587110 (A0A1S3PSB2)
  1,2-di-(9Z-octadecenoyl)-sn-glycerol + ATP = 1,2-di-(9Z-octadecenoyl)-sn-glycero-3-phosphate + ADP + H(+) [RHEA:40327]
  a 1,2-diacyl-sn-glycerol + ATP = a 1,2-diacyl-sn-glycero-3-phosphate + ADP + H(+) [RHEA:10272]
  1-octadecanoyl-2-(5Z,8Z,11Z,14Z-eicosatetraenoyl)-sn-glycerol + ATP = 1-octadecanoyl-2-(5Z,8Z,11Z,14Z-eicosatetraenoyl)-sn-glycero-3-phosphate + ADP + H(+) [RHEA:40323]
  1,2-didecanoyl-sn-glycerol + ATP = 1,2-didecanoyl-sn-glycero-3-phosphate + ADP + H(+) [RHEA:43428]
  1-O-hexadecyl-sn-glycerol + ATP = 1-O-hexadecyl-sn-glycero-3-phosphate + ADP + H(+) [RHEA:41672]
  1-O-alkyl-2-acyl-sn-glycerol + ATP = 1-O-alkyl-2-acyl-sn-glycero-3-phosphate + ADP + H(+) [RHEA:44072]
  1-O-hexadecyl-2-acetyl-sn-glycerol + ATP = 1-O-hexadecyl-2-acetyl-sn-glycero-3-phosphate + ADP + H(+) [RHEA:41676]
  a 1-O-alkyl-sn-glycerol + ATP = a 1-O-alkyl-sn-glycero-3-phosphate + ADP + H(+) [RHEA:16937]
  1-O-hexadecyl-2-(9Z-octadecenoyl)-sn-glycerol + ATP = 1-O-hexadecyl-2-(9Z-octadecenoyl)-sn-glycero-3-phosphate + ADP + H(+) [RHEA:40407]
  1-O-hexadecyl-2-(5Z,8Z,11Z,14Z-eicosatetraenoyl)-sn-glycerol + ATP = 1-O-hexadecyl-2-(5Z,8Z,11Z,14Z-eicosatetraenoyl)-sn-glycero-3-phosphate + ADP + H(+) [RHEA:40403]
  1-hexadecanoyl-2-(9Z-octadecenoyl)-sn-glycerol + ATP = 1-hexadecanoyl-2-(9Z-octadecenoyl)-sn-glycero-3-phosphate + ADP + H(+) [RHEA:43416]
  1-eicosanoyl-2-(5Z,8Z,11Z,14Z)-eicosatetraenoyl-sn-glycerol + ATP = 1-eicosanoyl-2-(5Z,8Z,11Z,14Z)-eicosatetraenoyl-sn-glycero-3-phosphate + ADP + H(+) [RHEA:40331]
  1,2-di-(5Z,8Z,11Z,14Z)-eicosatetraenoyl-sn-glycerol + ATP = 1,2-di-(5Z,8Z,11Z,14Z)-eicosatetraenoyl-sn-glycero-3-phosphate + ADP + H(+) [RHEA:40351]
  1-hexadecanoyl-2-(5Z,8Z,11Z,14Z-eicosatetraenoyl)-sn-glycerol + ATP = 1-hexadecanoyl-2-(5Z,8Z,11Z,14Z-eicosatetraenoyl)-sn-glycero-3-phosphate + ADP + H(+) [RHEA:40335]
  1-(9Z-octadecenoyl)-2-hexadecanoyl-sn-glycerol + ATP = 1-(9Z)-octadecenoyl-2-hexadecanoyl-sn-glycero-3-phosphate + ADP + H(+) [RHEA:43420]
  1-octadecanoyl-2-(4Z,7Z,10Z,13Z,16Z,19Z-docosahexaenoyl)-sn-glycerol + ATP = 1-octadecanoyl-2-(4Z,7Z,10Z,13Z,16Z,19Z-docosahexaenoyl)-sn-glycero-3-phosphate + ADP + H(+) [RHEA:40359]
  1,2-ditetradecanoyl-sn-glycerol + ATP = 1,2-ditetradecanoyl-sn-glycero-3-phosphate + ADP + H(+) [RHEA:43444]
  1-octadecanoyl-2-(9Z-octadecenoyl)-sn-glycerol + ATP = 1-octadecanoyl-2-(9Z-octadecenoyl)-sn-glycero-3-phosphate + ADP + H(+) [RHEA:43424]
Member: diacylglycerol kinase (ATP) (EC 2.7.1.107); alkylglycerol kinase (EC 2.7.1.93). Genes: LOC106587110 (A0A1S3PSC9)
  1,2-di-(9Z-octadecenoyl)-sn-glycerol + ATP = 1,2-di-(9Z-octadecenoyl)-sn-glycero-3-phosphate + ADP + H(+) [RHEA:40327]
  a 1,2-diacyl-sn-glycerol + ATP = a 1,2-diacyl-sn-glycero-3-phosphate + ADP + H(+) [RHEA:10272]
  1-octadecanoyl-2-(5Z,8Z,11Z,14Z-eicosatetraenoyl)-sn-glycerol + ATP = 1-octadecanoyl-2-(5Z,8Z,11Z,14Z-eicosatetraenoyl)-sn-glycero-3-phosphate + ADP + H(+) [RHEA:40323]
  1,2-didecanoyl-sn-glycerol + ATP = 1,2-didecanoyl-sn-glycero-3-phosphate + ADP + H(+) [RHEA:43428]
  1-O-hexadecyl-2-acetyl-sn-glycerol + ATP = 1-O-hexadecyl-2-acetyl-sn-glycero-3-phosphate + ADP + H(+) [RHEA:41676]
  a 1-O-alkyl-sn-glycerol + ATP = a 1-O-alkyl-sn-glycero-3-phosphate + ADP + H(+) [RHEA:16937]
  1-O-alkyl-2-acyl-sn-glycerol + ATP = 1-O-alkyl-2-acyl-sn-glycero-3-phosphate + ADP + H(+) [RHEA:44072]
  1-O-hexadecyl-sn-glycerol + ATP = 1-O-hexadecyl-sn-glycero-3-phosphate + ADP + H(+) [RHEA:41672]
  1-O-hexadecyl-2-(9Z-octadecenoyl)-sn-glycerol + ATP = 1-O-hexadecyl-2-(9Z-octadecenoyl)-sn-glycero-3-phosphate + ADP + H(+) [RHEA:40407]
  1-O-hexadecyl-2-(5Z,8Z,11Z,14Z-eicosatetraenoyl)-sn-glycerol + ATP = 1-O-hexadecyl-2-(5Z,8Z,11Z,14Z-eicosatetraenoyl)-sn-glycero-3-phosphate + ADP + H(+) [RHEA:40403]
  1-hexadecanoyl-2-(9Z-octadecenoyl)-sn-glycerol + ATP = 1-hexadecanoyl-2-(9Z-octadecenoyl)-sn-glycero-3-phosphate + ADP + H(+) [RHEA:43416]
  1-eicosanoyl-2-(5Z,8Z,11Z,14Z)-eicosatetraenoyl-sn-glycerol + ATP = 1-eicosanoyl-2-(5Z,8Z,11Z,14Z)-eicosatetraenoyl-sn-glycero-3-phosphate + ADP + H(+) [RHEA:40331]
  1,2-di-(5Z,8Z,11Z,14Z)-eicosatetraenoyl-sn-glycerol + ATP = 1,2-di-(5Z,8Z,11Z,14Z)-eicosatetraenoyl-sn-glycero-3-phosphate + ADP + H(+) [RHEA:40351]
  1-hexadecanoyl-2-(5Z,8Z,11Z,14Z-eicosatetraenoyl)-sn-glycerol + ATP = 1-hexadecanoyl-2-(5Z,8Z,11Z,14Z-eicosatetraenoyl)-sn-glycero-3-phosphate + ADP + H(+) [RHEA:40335]
  1,2-ditetradecanoyl-sn-glycerol + ATP = 1,2-ditetradecanoyl-sn-glycero-3-phosphate + ADP + H(+) [RHEA:43444]
  1-octadecanoyl-2-(4Z,7Z,10Z,13Z,16Z,19Z-docosahexaenoyl)-sn-glycerol + ATP = 1-octadecanoyl-2-(4Z,7Z,10Z,13Z,16Z,19Z-docosahexaenoyl)-sn-glycero-3-phosphate + ADP + H(+) [RHEA:40359]
  1-(9Z-octadecenoyl)-2-hexadecanoyl-sn-glycerol + ATP = 1-(9Z)-octadecenoyl-2-hexadecanoyl-sn-glycero-3-phosphate + ADP + H(+) [RHEA:43420]
  1-octadecanoyl-2-(9Z-octadecenoyl)-sn-glycerol + ATP = 1-octadecanoyl-2-(9Z-octadecenoyl)-sn-glycero-3-phosphate + ADP + H(+) [RHEA:43424]
Member: diacylglycerol kinase (ATP) (EC 2.7.1.107); alkylglycerol kinase (EC 2.7.1.93). Genes: LOC106587110 (A0A1S3PSG1)
  1,2-di-(9Z-octadecenoyl)-sn-glycerol + ATP = 1,2-di-(9Z-octadecenoyl)-sn-glycero-3-phosphate + ADP + H(+) [RHEA:40327]
  a 1,2-diacyl-sn-glycerol + ATP = a 1,2-diacyl-sn-glycero-3-phosphate + ADP + H(+) [RHEA:10272]
  1-octadecanoyl-2-(5Z,8Z,11Z,14Z-eicosatetraenoyl)-sn-glycerol + ATP = 1-octadecanoyl-2-(5Z,8Z,11Z,14Z-eicosatetraenoyl)-sn-glycero-3-phosphate + ADP + H(+) [RHEA:40323]
  1,2-didecanoyl-sn-glycerol + ATP = 1,2-didecanoyl-sn-glycero-3-phosphate + ADP + H(+) [RHEA:43428]
  1-O-hexadecyl-2-acetyl-sn-glycerol + ATP = 1-O-hexadecyl-2-acetyl-sn-glycero-3-phosphate + ADP + H(+) [RHEA:41676]
  1-O-hexadecyl-sn-glycerol + ATP = 1-O-hexadecyl-sn-glycero-3-phosphate + ADP + H(+) [RHEA:41672]
  a 1-O-alkyl-sn-glycerol + ATP = a 1-O-alkyl-sn-glycero-3-phosphate + ADP + H(+) [RHEA:16937]
  1-O-alkyl-2-acyl-sn-glycerol + ATP = 1-O-alkyl-2-acyl-sn-glycero-3-phosphate + ADP + H(+) [RHEA:44072]
  1-O-hexadecyl-2-(9Z-octadecenoyl)-sn-glycerol + ATP = 1-O-hexadecyl-2-(9Z-octadecenoyl)-sn-glycero-3-phosphate + ADP + H(+) [RHEA:40407]
  1-O-hexadecyl-2-(5Z,8Z,11Z,14Z-eicosatetraenoyl)-sn-glycerol + ATP = 1-O-hexadecyl-2-(5Z,8Z,11Z,14Z-eicosatetraenoyl)-sn-glycero-3-phosphate + ADP + H(+) [RHEA:40403]
  1-hexadecanoyl-2-(9Z-octadecenoyl)-sn-glycerol + ATP = 1-hexadecanoyl-2-(9Z-octadecenoyl)-sn-glycero-3-phosphate + ADP + H(+) [RHEA:43416]
  1-eicosanoyl-2-(5Z,8Z,11Z,14Z)-eicosatetraenoyl-sn-glycerol + ATP = 1-eicosanoyl-2-(5Z,8Z,11Z,14Z)-eicosatetraenoyl-sn-glycero-3-phosphate + ADP + H(+) [RHEA:40331]
  1-hexadecanoyl-2-(5Z,8Z,11Z,14Z-eicosatetraenoyl)-sn-glycerol + ATP = 1-hexadecanoyl-2-(5Z,8Z,11Z,14Z-eicosatetraenoyl)-sn-glycero-3-phosphate + ADP + H(+) [RHEA:40335]
  1,2-di-(5Z,8Z,11Z,14Z)-eicosatetraenoyl-sn-glycerol + ATP = 1,2-di-(5Z,8Z,11Z,14Z)-eicosatetraenoyl-sn-glycero-3-phosphate + ADP + H(+) [RHEA:40351]
  1,2-ditetradecanoyl-sn-glycerol + ATP = 1,2-ditetradecanoyl-sn-glycero-3-phosphate + ADP + H(+) [RHEA:43444]
  1-(9Z-octadecenoyl)-2-hexadecanoyl-sn-glycerol + ATP = 1-(9Z)-octadecenoyl-2-hexadecanoyl-sn-glycero-3-phosphate + ADP + H(+) [RHEA:43420]
  1-octadecanoyl-2-(4Z,7Z,10Z,13Z,16Z,19Z-docosahexaenoyl)-sn-glycerol + ATP = 1-octadecanoyl-2-(4Z,7Z,10Z,13Z,16Z,19Z-docosahexaenoyl)-sn-glycero-3-phosphate + ADP + H(+) [RHEA:40359]
  1-octadecanoyl-2-(9Z-octadecenoyl)-sn-glycerol + ATP = 1-octadecanoyl-2-(9Z-octadecenoyl)-sn-glycero-3-phosphate + ADP + H(+) [RHEA:43424]
Member: diacylglycerol kinase (ATP) (EC 2.7.1.107); alkylglycerol kinase (EC 2.7.1.93). Genes: dgkzb (A0A1S3KM92)
  1,2-di-(9Z-octadecenoyl)-sn-glycerol + ATP = 1,2-di-(9Z-octadecenoyl)-sn-glycero-3-phosphate + ADP + H(+) [RHEA:40327]
  a 1,2-diacyl-sn-glycerol + ATP = a 1,2-diacyl-sn-glycero-3-phosphate + ADP + H(+) [RHEA:10272]
  1-octadecanoyl-2-(5Z,8Z,11Z,14Z-eicosatetraenoyl)-sn-glycerol + ATP = 1-octadecanoyl-2-(5Z,8Z,11Z,14Z-eicosatetraenoyl)-sn-glycero-3-phosphate + ADP + H(+) [RHEA:40323]
  1,2-didecanoyl-sn-glycerol + ATP = 1,2-didecanoyl-sn-glycero-3-phosphate + ADP + H(+) [RHEA:43428]
  1-O-alkyl-2-acyl-sn-glycerol + ATP = 1-O-alkyl-2-acyl-sn-glycero-3-phosphate + ADP + H(+) [RHEA:44072]
  a 1-O-alkyl-sn-glycerol + ATP = a 1-O-alkyl-sn-glycero-3-phosphate + ADP + H(+) [RHEA:16937]
  1-O-hexadecyl-sn-glycerol + ATP = 1-O-hexadecyl-sn-glycero-3-phosphate + ADP + H(+) [RHEA:41672]
  1-O-hexadecyl-2-acetyl-sn-glycerol + ATP = 1-O-hexadecyl-2-acetyl-sn-glycero-3-phosphate + ADP + H(+) [RHEA:41676]
  1-O-hexadecyl-2-(5Z,8Z,11Z,14Z-eicosatetraenoyl)-sn-glycerol + ATP = 1-O-hexadecyl-2-(5Z,8Z,11Z,14Z-eicosatetraenoyl)-sn-glycero-3-phosphate + ADP + H(+) [RHEA:40403]
  1-hexadecanoyl-2-(9Z-octadecenoyl)-sn-glycerol + ATP = 1-hexadecanoyl-2-(9Z-octadecenoyl)-sn-glycero-3-phosphate + ADP + H(+) [RHEA:43416]
  1-O-hexadecyl-2-(9Z-octadecenoyl)-sn-glycerol + ATP = 1-O-hexadecyl-2-(9Z-octadecenoyl)-sn-glycero-3-phosphate + ADP + H(+) [RHEA:40407]
  1-hexadecanoyl-2-(5Z,8Z,11Z,14Z-eicosatetraenoyl)-sn-glycerol + ATP = 1-hexadecanoyl-2-(5Z,8Z,11Z,14Z-eicosatetraenoyl)-sn-glycero-3-phosphate + ADP + H(+) [RHEA:40335]
  1-eicosanoyl-2-(5Z,8Z,11Z,14Z)-eicosatetraenoyl-sn-glycerol + ATP = 1-eicosanoyl-2-(5Z,8Z,11Z,14Z)-eicosatetraenoyl-sn-glycero-3-phosphate + ADP + H(+) [RHEA:40331]
  1,2-di-(5Z,8Z,11Z,14Z)-eicosatetraenoyl-sn-glycerol + ATP = 1,2-di-(5Z,8Z,11Z,14Z)-eicosatetraenoyl-sn-glycero-3-phosphate + ADP + H(+) [RHEA:40351]
  1-octadecanoyl-2-(4Z,7Z,10Z,13Z,16Z,19Z-docosahexaenoyl)-sn-glycerol + ATP = 1-octadecanoyl-2-(4Z,7Z,10Z,13Z,16Z,19Z-docosahexaenoyl)-sn-glycero-3-phosphate + ADP + H(+) [RHEA:40359]
  1,2-ditetradecanoyl-sn-glycerol + ATP = 1,2-ditetradecanoyl-sn-glycero-3-phosphate + ADP + H(+) [RHEA:43444]
  1-octadecanoyl-2-(9Z-octadecenoyl)-sn-glycerol + ATP = 1-octadecanoyl-2-(9Z-octadecenoyl)-sn-glycero-3-phosphate + ADP + H(+) [RHEA:43424]
  1-(9Z-octadecenoyl)-2-hexadecanoyl-sn-glycerol + ATP = 1-(9Z)-octadecenoyl-2-hexadecanoyl-sn-glycero-3-phosphate + ADP + H(+) [RHEA:43420]
Member: diacylglycerol kinase (ATP) (EC 2.7.1.107); alkylglycerol kinase (EC 2.7.1.93). Genes: dgkzb (A0A1S3KLD5)
  1,2-di-(9Z-octadecenoyl)-sn-glycerol + ATP = 1,2-di-(9Z-octadecenoyl)-sn-glycero-3-phosphate + ADP + H(+) [RHEA:40327]
  a 1,2-diacyl-sn-glycerol + ATP = a 1,2-diacyl-sn-glycero-3-phosphate + ADP + H(+) [RHEA:10272]
  1-octadecanoyl-2-(5Z,8Z,11Z,14Z-eicosatetraenoyl)-sn-glycerol + ATP = 1-octadecanoyl-2-(5Z,8Z,11Z,14Z-eicosatetraenoyl)-sn-glycero-3-phosphate + ADP + H(+) [RHEA:40323]
  1,2-didecanoyl-sn-glycerol + ATP = 1,2-didecanoyl-sn-glycero-3-phosphate + ADP + H(+) [RHEA:43428]
  1-O-alkyl-2-acyl-sn-glycerol + ATP = 1-O-alkyl-2-acyl-sn-glycero-3-phosphate + ADP + H(+) [RHEA:44072]
  1-O-hexadecyl-sn-glycerol + ATP = 1-O-hexadecyl-sn-glycero-3-phosphate + ADP + H(+) [RHEA:41672]
  a 1-O-alkyl-sn-glycerol + ATP = a 1-O-alkyl-sn-glycero-3-phosphate + ADP + H(+) [RHEA:16937]
  1-O-hexadecyl-2-acetyl-sn-glycerol + ATP = 1-O-hexadecyl-2-acetyl-sn-glycero-3-phosphate + ADP + H(+) [RHEA:41676]
  1-O-hexadecyl-2-(5Z,8Z,11Z,14Z-eicosatetraenoyl)-sn-glycerol + ATP = 1-O-hexadecyl-2-(5Z,8Z,11Z,14Z-eicosatetraenoyl)-sn-glycero-3-phosphate + ADP + H(+) [RHEA:40403]
  1-hexadecanoyl-2-(9Z-octadecenoyl)-sn-glycerol + ATP = 1-hexadecanoyl-2-(9Z-octadecenoyl)-sn-glycero-3-phosphate + ADP + H(+) [RHEA:43416]
  1-O-hexadecyl-2-(9Z-octadecenoyl)-sn-glycerol + ATP = 1-O-hexadecyl-2-(9Z-octadecenoyl)-sn-glycero-3-phosphate + ADP + H(+) [RHEA:40407]
  1,2-di-(5Z,8Z,11Z,14Z)-eicosatetraenoyl-sn-glycerol + ATP = 1,2-di-(5Z,8Z,11Z,14Z)-eicosatetraenoyl-sn-glycero-3-phosphate + ADP + H(+) [RHEA:40351]
  1-eicosanoyl-2-(5Z,8Z,11Z,14Z)-eicosatetraenoyl-sn-glycerol + ATP = 1-eicosanoyl-2-(5Z,8Z,11Z,14Z)-eicosatetraenoyl-sn-glycero-3-phosphate + ADP + H(+) [RHEA:40331]
  1-hexadecanoyl-2-(5Z,8Z,11Z,14Z-eicosatetraenoyl)-sn-glycerol + ATP = 1-hexadecanoyl-2-(5Z,8Z,11Z,14Z-eicosatetraenoyl)-sn-glycero-3-phosphate + ADP + H(+) [RHEA:40335]
  1-octadecanoyl-2-(4Z,7Z,10Z,13Z,16Z,19Z-docosahexaenoyl)-sn-glycerol + ATP = 1-octadecanoyl-2-(4Z,7Z,10Z,13Z,16Z,19Z-docosahexaenoyl)-sn-glycero-3-phosphate + ADP + H(+) [RHEA:40359]
  1-octadecanoyl-2-(9Z-octadecenoyl)-sn-glycerol + ATP = 1-octadecanoyl-2-(9Z-octadecenoyl)-sn-glycero-3-phosphate + ADP + H(+) [RHEA:43424]
  1-(9Z-octadecenoyl)-2-hexadecanoyl-sn-glycerol + ATP = 1-(9Z)-octadecenoyl-2-hexadecanoyl-sn-glycero-3-phosphate + ADP + H(+) [RHEA:43420]
  1,2-ditetradecanoyl-sn-glycerol + ATP = 1,2-ditetradecanoyl-sn-glycero-3-phosphate + ADP + H(+) [RHEA:43444]
Member: diacylglycerol kinase (ATP) (EC 2.7.1.107); ceramide kinase (EC 2.7.1.138); acylglycerol kinase (EC 2.7.1.94). Genes: AGK (B5X0Z3)
  1,2-di-(9Z-octadecenoyl)-sn-glycerol + ATP = 1,2-di-(9Z-octadecenoyl)-sn-glycero-3-phosphate + ADP + H(+) [RHEA:40327]
  a 1,2-diacyl-sn-glycerol + ATP = a 1,2-diacyl-sn-glycero-3-phosphate + ADP + H(+) [RHEA:10272]
  1-(9Z-octadecenoyl)-sn-glycerol + ATP = 1-(9Z-octadecenoyl)-sn-glycero-3-phosphate + ADP + H(+) [RHEA:41079]
  an N-acylsphing-4-enine + ATP = an N-acylsphing-4-enine 1-phosphate + ADP + H(+) [RHEA:17929]
  1-hexadecanoyl-sn-glycerol + ATP = 1-hexadecanoyl-sn-glycero-3-phosphate + ADP + H(+) [RHEA:43308]
  N-(hexanoyl)sphing-4-enine + ATP = N-hexanoylsphing-4-enine 1-phosphate + ADP + H(+) [RHEA:43312]
  2-(5Z,8Z,11Z,14Z-eicosatetraenoyl)-glycerol + ATP = 2-(5Z,8Z,11Z,14Z-eicosatetraenoyl)-sn-glycero-3-phosphate + ADP + H(+) [RHEA:43316]
  a 2-acylglycerol + ATP = a 2-acyl-sn-glycerol 3-phosphate + ADP + H(+) [RHEA:39847]
  a 1-acyl-sn-glycerol + ATP = a 1-acyl-sn-glycero-3-phosphate + ADP + H(+) [RHEA:33747]
  1-(5Z,8Z,11Z,14Z-eicosatetraenoyl)-sn-glycerol + ATP = 1-(5Z,8Z,11Z,14Z-eicosatetraenoyl)-sn-glycero-3-phosphate + ADP + H(+) [RHEA:43328]
  a monoacylglycerol + ATP = a monoacyl-sn-glycero-3-phosphate + ADP + H(+) [RHEA:19293]
Member: retinol O-fatty-acyltransferase (EC 2.3.1.76); diacylglycerol O-acyltransferase (EC 2.3.1.20). Genes: dgat1a (A0A1S3M4P6)
  1-O-(9Z-octadecenyl)-glycerol + (9Z)-octadecenoyl-CoA = 1-O-(9Z-octadecyl)-3-(9Z-octadecenoyl)-glycerol + CoA [RHEA:55340]
  1,2-di-(9Z-octadecenoyl)-sn-glycerol + (9Z)-octadecenoyl-CoA = 1,2,3-tri-(9Z-octadecenoyl)-glycerol + CoA [RHEA:38219]
  hexadecan-1-ol + hexadecanoyl-CoA = hexadecyl hexadecanoate + CoA [RHEA:38167]
  2-(9Z-octadecenoyl)-glycerol + hexadecanoyl-CoA = 1-hexadecanoyl-2-(9Z-octadecenoyl)-sn-glycerol + CoA [RHEA:38071]
  all-trans-retinol + an acyl-CoA = an all-trans-retinyl ester + CoA [RHEA:11488]
  1-octadecanoyl-2-(5Z,8Z,11Z,14Z-eicosatetraenoyl)-sn-glycerol + (9Z)-octadecenoyl-CoA = 1-octadecanoyl-2-(5Z,8Z,11Z,14Z)-eicosatetraenoyl-3-(9Z)-octadecenoyl-sn-glycerol + CoA [RHEA:38307]
  1,2-di-(9Z-octadecenoyl)-sn-glycerol + hexadecanoyl-CoA = 1,2-di-(9Z)-octadecenoyl-3-hexadecanoyl-sn-glycerol + CoA [RHEA:38163]
  2,3-di-(9Z)-octadecenoyl-sn-glycerol + (9Z)-octadecenoyl-CoA = 1,2,3-tri-(9Z-octadecenoyl)-glycerol + CoA [RHEA:38439]
  hexadecane-1,2-diol + 2 hexadecanoyl-CoA = 1,2-O,O-dihexadecanoyl-1,2-hexadecanediol + 2 CoA [RHEA:38211]
  13-cis-retinol + hexadecanoyl-CoA = 13-cis-retinyl hexadecanoate + CoA [RHEA:55296]
  hexadecane-1,2-diol + hexadecanoyl-CoA = 2-hydroxyhexadecyl hexadecanoate + CoA [RHEA:38171]
  1,3-di-(9Z-octadecenoyl)-glycerol + (9Z)-octadecenoyl-CoA = 1,2,3-tri-(9Z-octadecenoyl)-glycerol + CoA [RHEA:38435]
  an acyl-CoA + a 1,2-diacyl-sn-glycerol = a triacyl-sn-glycerol + CoA [RHEA:10868]
  all-trans-retinol + hexadecanoyl-CoA = all-trans-retinyl hexadecanoate + CoA [RHEA:38175]
  2-(9Z-octadecenoyl)-glycerol + (9Z)-octadecenoyl-CoA = 1,2-di-(9Z-octadecenoyl)-sn-glycerol + CoA [RHEA:37911]
  1-(9Z-octadecenoyl)-glycerol + (9Z)-octadecenoyl-CoA = 1,2-di-(9Z-octadecenoyl)-glycerol + CoA [RHEA:37915]
  1,2-di-(9Z-octadecenoyl)-glycerol + (9Z)-octadecenoate + H(+) = 1,2,3-tri-(9Z-octadecenoyl)-glycerol + H2O [RHEA:38379]
  1-O-(9Z-octadecyl)-3-(9Z-octadecenoyl)-glycerol + (9Z)-octadecenoyl-CoA = 1-O-(9Z-octadecenyl)-2,3-di-(9Z-octadecenoyl)glycerol + CoA [RHEA:55344]
Other members. Genes: LOC106573186 (A0A1S3MJM8), agk (A0ACM8QHH8)
